p53-Dependent G1 DNA Damage Response

Organism: Sus scrofa
Source: Reactome R-SSC-69563; GO: DNA damage response, signal transduction by p53 class mediator (GO:0030330)

Inferred computationally, by protein orthology, from the curated human pathway; names of forms and residue numbers follow that pathway's proteins.

References, PMID: 8247533, 1423616, 9153396, 9153395

Part of: p53-Dependent G1/S DNA damage checkpoint
Child pathways:
- Stabilization of p53 (followed by: Transcriptional activation of p53 responsive genes)
- Transcriptional activation of p53 responsive genes

Steps, following the curated links (steps without a link are placed after those that make their inputs):

Step 1. Inactivation of Cyclin E:Cdk2 complexes by p27/p21
Reaction: CCNE:CDK2 + p21,p27 -> Cyclin E:CDK2:CDKN1A,CDKN1B
Location: nucleoplasm
Catalyst: p21,p27, cyclin-dependent protein serine/threonine kinase inhibitor activity
Where:
  CCNE:CDK2 = complex of CDK2, Cyclin E
  Cyclin E = any of CCNE2, CCNE1
  p21,p27 = any of CDKN1A, CDKN1B
  Cyclin E:CDK2:CDKN1A,CDKN1B = complex of CCNE:CDK2, p21,p27
References, PMID: 16600864, 8242751, 10323868, 16262255
Follows, from another pathway: Translocation of Cyclin E:Cdk2 complex to the nucleus (in Cyclin E associated events during G1/S transition); Translocation of p21 to the nucleus (in Cyclin E associated events during G1/S transition); Translocation of p27 to the nucleoplasm (in Cyclin E associated events during G1/S transition); Dephosphorylation of Cyclin E:Cdk2 complexes by Cdc25A (in Cyclin E associated events during G1/S transition)
Leads on, in another pathway, to: Cyclin E/A:Cdk2-mediated phosphorylation of p27/p21 (in SCF(Skp2)-mediated degradation of p27/p21)

Step 2. Inactivation of Cyclin A:Cdk2 complexes by p27/p21
Reaction: CCNA:CDK2 + p21,p27 -> Cyclin A:Cdk2:p21/p27 complex
Location: nucleoplasm
Catalyst: p21,p27, cyclin-dependent protein serine/threonine kinase inhibitor activity
Where:
  CCNA:CDK2 = complex of CCNA, CDK2
  CCNA = any of CCNA1, CCNA2
  Cyclin A:Cdk2:p21/p27 complex = complex of p21,p27, CCNA:CDK2
References, PMID: 8242751, 10323868, 7624798
Follows, from another pathway: Translocation of p21 to the nucleus (in Cyclin E associated events during G1/S transition); Translocation of p27 to the nucleoplasm (in Cyclin E associated events during G1/S transition); Translocation of Cyclin A:Cdk2 complexes to the nucleus (in Cyclin A:Cdk2-associated events at S phase entry)
Leads on, in another pathway, to: Cyclin A:Cdk2 mediated phosphorylation of p27/p21 (in Cyclin A:Cdk2-associated events at S phase entry); CDKN1A (p21) prevents association of Cyclin A:Cdk2 with Cdh1 (in Senescence-Associated Secretory Phenotype (SASP)); Cyclin E/A:Cdk2-mediated phosphorylation of p27/p21 (in SCF(Skp2)-mediated degradation of p27/p21)

Members (sub-pathways included) (40): A0A286ZS34, ADRM1, ATM, CCNA1, CCNA2, CCNE1, CCNE2, CDK2, CDKN1A, CDKN1B, CHEK2, COP1, MDM2, PSMA3, PSMA6, PSMA7, PSMB1, PSMB2, PSMB3, PSMB7, PSMC1, PSMC2, PSMC3, PSMC4, PSMC6, PSMD1, PSMD11, PSMD12, PSMD13, PSMD14, PSMD2, PSMD3, PSMD6, PSMD7, PSMD8, RPS27A, TP53, UBA52, UBC, ZNF385A